Riboflavin metabolism in Caldicellulosiruptor hydrothermalis (strain DSM 18901 / VKM B-2411 / 108)
Subsystem of Path2Models BMID000000140474, a genome-scale metabolic model of Caldicellulosiruptor hydrothermalis (strain DSM 18901 / VKM B-2411 / 108). It holds 12 reactions and 12 genes.
The model assigns no subsystems; reactions are grouped by the KEGG pathway of their KEGG reaction, so a group may be only a fragment of its pathway. Arrows are two-way because the pipeline did not curate directions.

- H(+) + ATP + flavin mononucleotide <-> diphosphate(3-) + FAD in the intracellular. ATP:FMN adenylyltransferase (EC 2.7.7.2), encoded by Calhy_1681 or MetaCyc_GHA8_1725_MONOMER.
- 3 H2O + GTP <-> 2 H(+) + diphosphate(3-) + formate + 2,5-diamino-4-hydroxy-6-(5-phosphonatoribosylamino)pyrimidine(3-) in the intracellular. GTP 7,8-8,9-dihydrolase (diphosphate-forming) (EC 3.5.4.25), encoded by Calhy_2085 or MetaCyc_GHA8_2138_MONOMER.
- H(+) + H2O + 2,5-diamino-4-hydroxy-6-(5-phosphonatoribosylamino)pyrimidine(3-) <-> NH4(+) + 5-amino-6-(5-phospho-D-ribosylamino)uracil in the intracellular. 2,5-Diamino-6-hydroxy-4-(5-phosphoribosylamino)-pyrimidine 2-aminohydrolase (EC 3.5.4.26), encoded by Calhy_2083 or MetaCyc_GHA8_2136_MONOMER.
- H(+) + 5-amino-6-(5-phospho-D-ribosylamino)uracil + NADPH <-> 5-amino-6-(5-phospho-D-ribitylamino)uracil + NADP(+) in the intracellular. 5-amino-6-(5-phosphoribitylamino)uracil:NADP+ 1'-oxidoreductase (EC 1.1.1.193), encoded by Calhy_2083 or MetaCyc_GHA8_2136_MONOMER.
- 5-amino-6-(D-ribitylamino)uracil + phosphate <-> 5-amino-6-(5-phospho-D-ribitylamino)uracil + H2O in the intracellular. R07280 (EC 3.1.3.-), no gene assigned.
- 2 H(+) + flavin mononucleotide + NADPH <-> FMNH2 + NADP(+) in the intracellular. FMNH2:NADP+ oxidoreductase (EC 1.5.1.-, 1.5.1.29, 1.5.1.38, 1.5.1.39), encoded by MetaCyc_GHA8_208_MONOMER.
- 2 H(+) + NADH(2-) + flavin mononucleotide <-> FMNH2 + NAD(+) in the intracellular. FMNH2:NAD+ oxidoreductase (EC 1.5.1.-, 1.5.1.29, 1.5.1.39, 1.5.1.41, 1.5.1.42), encoded by MetaCyc_GHA8_2452_MONOMER.
- H(+) + 1-deoxy-L-glycero-tetrulose 4-phosphate + formate <-> D-ribulose 5-phosphate(2-) in the intracellular. D-ribulose 5-phosphate formate-lyase (L-3,4-dihydroxybutan-2-one 4-phosphate-forming) (EC 4.1.99.12), encoded by Calhy_2085 or MetaCyc_GHA8_2138_MONOMER.
- H(+) + flavin mononucleotide + ADP <-> riboflavin + ATP in the intracellular. ATP:riboflavin 5'-phosphotransferase (EC 2.7.1.26), encoded by Calhy_1681 or MetaCyc_GHA8_1725_MONOMER.
- H(+) + riboflavin + 5-amino-6-(D-ribitylamino)uracil <-> H(+) + 2 6,7-dimethyl-8-(1-D-ribityl)lumazine in the intracellular. 6,7-Dimethyl-8-(1-D-ribityl)lumazine:6,7-dimethyl-8-(1-D-ribityl)lumazine 2,3-butanediyltransferase (EC 2.5.1.9), encoded by Calhy_2084 or MetaCyc_GHA8_2137_MONOMER.
- H(+) + 6,7-dimethyl-8-(1-D-ribityl)lumazine + 2 H2O + phosphate <-> H(+) + 1-deoxy-L-glycero-tetrulose 4-phosphate + 5-amino-6-(D-ribitylamino)uracil in the intracellular. 5-amino-6-(D-ribitylamino)uracil butanedionetransferase (EC 2.5.1.78, 2.5.1.9), encoded by Calhy_2086 or MetaCyc_GHA8_2139_MONOMER.
- H(+) + CDP + flavin mononucleotide <-> riboflavin + CTP(3-) in the intracellular. CTP:riboflavin 5'-phosphotransferase (EC 2.7.1.161), encoded by Calhy_1681.

Genes: Calhy_2085, MetaCyc_GHA8_2138_MONOMER, Calhy_1681, MetaCyc_GHA8_1725_MONOMER, Calhy_2083, MetaCyc_GHA8_2136_MONOMER, Calhy_2086, MetaCyc_GHA8_2139_MONOMER, Calhy_2084, MetaCyc_GHA8_2137_MONOMER, MetaCyc_GHA8_2452_MONOMER, MetaCyc_GHA8_208_MONOMER